Organism: Ichthyobacterium seriolicida. Proteins placed by automatic annotation (unreviewed entries).

Member: 3-deoxy-8-phosphooctulonate synthase (EC 2.5.1.55). Genes: JBKA6_1162 (A0A1J1DZ29)
  D-arabinose 5-phosphate + phosphoenolpyruvate + H2O = 3-deoxy-alpha-D-manno-2-octulosonate-8-phosphate + phosphate [RHEA:14053]

Pathway: lipopolysaccharide biosynthesis (bacterial outer membrane biogenesis) in Ichthyobacterium seriolicida.
